Pectin degradation in Parasphaerochaeta coccoides DSM 17374

Class: Glycan metabolism. Proteins placed by automatic annotation (unreviewed entries).

Sub-pathway: 2-dehydro-3-deoxy-D-gluconate from pectin
Step 4 of 5: 5-dehydro-4-deoxy-D-glucuronate isomerase (EC 5.3.1.17). Genes: kduI (Spico_1844, F4GM01)
  5-dehydro-4-deoxy-D-glucuronate = 3-deoxy-D-glycero-2,5-hexodiulosonate [RHEA:23896]
